A KEGG organism pathway
Organism: Talaromyces rugulosus (Eukaryotes > Fungi > Ascomycetes > Eurotiomycetes)
Derived from the reference map by orthology, which does not show that the pathway is active here.

[Reactions]
Succinate + Quinone => Fumarate + Hydroquinone. Quinone + Succinate <=> Hydroquinone + Fumarate (R02164, EC 1.3.5.1). Catalysed by succinate dehydrogenase (ubiquinone) flavoprotein subunit: TRUGW13939_04565; succinate dehydrogenase (ubiquinone) iron-sulfur subunit: TRUGW13939_01606; succinate dehydrogenase (ubiquinone) cytochrome b560 subunit: TRUGW13939_07656, TRUGW13939_08325.
Ubiquinone + NADH + H+ => Ubiquinol + NAD+. Ubiquinone + NADH + H+ + 4 H+ <=> Ubiquinol + NAD+ + 4 H+ (R11945, EC 7.1.1.2). Catalysed by NADH dehydrogenase (ubiquinone) Fe-S protein 1: TRUGW13939_11509; NADH dehydrogenase (ubiquinone) Fe-S protein 2: TRUGW13939_05328; NADH dehydrogenase (ubiquinone) Fe-S protein 3: TRUGW13939_06532; NADH dehydrogenase (ubiquinone) Fe-S protein 7: TRUGW13939_08009, TRUGW13939_03527; NADH dehydrogenase (ubiquinone) Fe-S protein 8: TRUGW13939_03318; NADH dehydrogenase (ubiquinone) flavoprotein 2: TRUGW13939_06028.
Ubiquinone + Succinate <=> Ubiquinol + Fumarate (R13223, EC 1.3.5.1). Catalysed by succinate dehydrogenase (ubiquinone) flavoprotein subunit: TRUGW13939_04565; succinate dehydrogenase (ubiquinone) iron-sulfur subunit: TRUGW13939_01606.

[Other genes on the map]
TRUGW13939_06325: uncharacterized protein [K03937]
TRUGW13939_03758: uncharacterized protein [K03938]
TRUGW13939_08501: uncharacterized protein [K03939]
TRUGW13939_04283: uncharacterized protein [K03946]
TRUGW13939_07784: uncharacterized protein [K03949]
TRUGW13939_07182: uncharacterized protein [K03950]
TRUGW13939_11306: uncharacterized protein [K03952]
TRUGW13939_10551: uncharacterized protein [K03953]
TRUGW13939_04499: uncharacterized protein [K11353]
TRUGW13939_08178: uncharacterized protein [K03959]
TRUGW13939_04104: uncharacterized protein [K03963]
TRUGW13939_02091: uncharacterized protein [K03964]
TRUGW13939_11574: uncharacterized protein [K03965]
TRUGW13939_06329: uncharacterized protein [K03885; EC 1.6.5.9]
TRUGW13939_11350: uncharacterized protein [K03885; EC 1.6.5.9]
TRUGW13939_06357: uncharacterized protein [K00411; EC 7.1.1.8]
TRUGW13939_01650: uncharacterized protein [K00413]
TRUGW13939_07879: uncharacterized protein [K00415]
TRUGW13939_02842: uncharacterized protein [K00416]
TRUGW13939_03487: uncharacterized protein [K00417]
TRUGW13939_04723: uncharacterized protein [K00418]
TRUGW13939_06493: uncharacterized protein [K00419]
TRUGW13939_00793: uncharacterized protein [K02257; EC 2.5.1.141]
TRUGW13939_11293: uncharacterized protein [K02263]
TRUGW13939_10811: uncharacterized protein [K02264]
TRUGW13939_00616: uncharacterized protein [K02265]
TRUGW13939_11091: uncharacterized protein [K02266]
TRUGW13939_08659: uncharacterized protein [K02267]
TRUGW13939_07040: uncharacterized protein [K02258]
TRUGW13939_05760: uncharacterized protein [K02259; EC 1.17.99.9]
TRUGW13939_08676: uncharacterized protein [K08738]
TRUGW13939_02251: uncharacterized protein [K02132]
TRUGW13939_11292: uncharacterized protein [K02133; EC 7.1.2.2]
TRUGW13939_00398: uncharacterized protein [K02134]
TRUGW13939_11302: uncharacterized protein [K02135]
TRUGW13939_07050: uncharacterized protein [K02137]
TRUGW13939_02261: uncharacterized protein [K02127]
TRUGW13939_00938: uncharacterized protein [K02128]
TRUGW13939_04262: uncharacterized protein [K02138]
TRUGW13939_06324: uncharacterized protein [K02139]
TRUGW13939_09296: uncharacterized protein [K02140]
TRUGW13939_03999: uncharacterized protein [K02141]
TRUGW13939_03637: uncharacterized protein [K02142]
TRUGW13939_01933: uncharacterized protein [K02143]
TRUGW13939_08696: uncharacterized protein [K02147]
TRUGW13939_03088: uncharacterized protein [K02148]
TRUGW13939_05660: uncharacterized protein [K02149]
TRUGW13939_04131: uncharacterized protein [K02150]
TRUGW13939_07739: uncharacterized protein [K02151]
TRUGW13939_03100: uncharacterized protein [K02144]
TRUGW13939_02833: uncharacterized protein [K02154]
TRUGW13939_10223: uncharacterized protein [K02155]
TRUGW13939_04458: uncharacterized protein [K02146]
TRUGW13939_08384: uncharacterized protein [K01535; EC 7.1.2.1]
TRUGW13939_01764: uncharacterized protein [K01535; EC 7.1.2.1]
TRUGW13939_10508: uncharacterized protein [K01507; EC 3.6.1.1]
TRUGW13939_11815: uncharacterized protein [K01507; EC 3.6.1.1]
TRUGW13939_04556: uncharacterized protein [K01507; EC 3.6.1.1]

Name of this pathway: Oxidative phosphorylation - Talaromyces rugulosus
KEGG pathway trg00190
Class: Metabolism > Energy metabolism
